A KEGG organism pathway
Organism: Caldicellulosiruptor acetigenus 6A (Prokaryotes > Bacteria > other Bacillota > Caldicellulosiruptor)
Derived from the reference map by orthology, which does not show that the pathway is active here.

[Reaction sequence 1]
1. L-Serine <=> O-Acetyl-L-serine. L-Serine + Acetyl-CoA <=> O-Acetyl-L-serine + CoA (R00586, EC 2.3.1.30). Catalysed by serine O-acetyltransferase: Calla_0196.
2. O-Acetyl-L-serine + Hydrogen sulfide => L-Cysteine. O-Acetyl-L-serine + Hydrogen sulfide <=> L-Cysteine + Acetate (R00897, EC 2.5.1.47). Catalysed by cysteine synthase: Calla_1023.

[Reaction sequence 2 (genes listed for only part of it)]
1. L-Aspartate => 4-Phospho-L-aspartate. ATP + L-Aspartate <=> ADP + 4-Phospho-L-aspartate (R00480, EC 2.7.2.4). Catalysed by aspartate kinase: Calla_1594.
2. 4-Phospho-L-aspartate => L-Aspartate 4-semialdehyde. L-Aspartate 4-semialdehyde + Orthophosphate + NADP+ <=> 4-Phospho-L-aspartate + NADPH + H+ (R02291, EC 1.2.1.11). Catalysed by aspartate-semialdehyde dehydrogenase: Calla_0546.
3. L-Aspartate 4-semialdehyde <=> L-Homoserine. L-Homoserine + NAD+ <=> L-Aspartate 4-semialdehyde + NADH + H+ (R01773, EC 1.1.1.3). Catalysed by homoserine dehydrogenase: Calla_1592. Alternatively: L-Homoserine + NADP+ <=> L-Aspartate 4-semialdehyde + NADPH + H+ (R01775, EC 1.1.1.3). Catalysed by homoserine dehydrogenase: Calla_1592.
4. L-Homoserine <=> O-Succinyl-L-homoserine. Succinyl-CoA + L-Homoserine <=> CoA + O-Succinyl-L-homoserine (R01777, EC 2.3.1.46). Catalysed by homoserine O-acetyltransferase/O-succinyltransferase: Calla_0537.
5. O-Succinyl-L-homoserine => L-Cystathionine. Reaction R03260. No gene is listed for this step.
6. From the product of step 3: L-Homoserine => O-Phospho-L-homoserine. ATP + L-Homoserine <=> ADP + O-Phospho-L-homoserine (R01771, EC 2.7.1.39). Catalysed by homoserine kinase: Calla_1593.
7. O-Phospho-L-homoserine => L-Cystathionine. Reaction R13363. No gene is listed for this step.
8. L-Cystathionine => L-Homocysteine. Reaction R01286. No gene is listed for this step.
9. L-Homocysteine => L-Methionine. 5-Methyltetrahydrofolate + L-Homocysteine <=> Tetrahydrofolate + L-Methionine (R00946, EC 2.1.1.13). Catalysed by methionine synthase / methylenetetrahydrofolate reductase (NADH): Calla_2065. Alternatively: 5-Methyltetrahydropteroyltri-L-glutamate + L-Homocysteine <=> Tetrahydropteroyltri-L-glutamate + L-Methionine (R04405, EC 2.1.1.14). Catalysed by 5-methyltetrahydropteroyltriglutamate--homocysteine methyltransferase: Calla_0274.

[Reaction sequence 3 (genes listed for only part of it)]
1. L-Methionine => S-Adenosyl-L-methionine. Orthophosphate + Diphosphate + S-Adenosyl-L-methionine <=> ATP + L-Methionine + H2O (R00177, EC 2.5.1.6). Catalysed by S-adenosylmethionine synthetase: Calla_0897.
2. S-Adenosyl-L-methionine => S-Adenosyl-L-homocysteine. Reaction R04858. No gene is listed for this step.
3. S-Adenosyl-L-homocysteine => L-Homocysteine. S-Adenosyl-L-homocysteine + H2O <=> Adenosine + L-Homocysteine (R00192, EC 3.13.2.1). Catalysed by adenosylhomocysteinase: Calla_1713.
4. L-Serine + L-Homocysteine => L-Cystathionine. Reaction R01290. No gene is listed for this step.

[Further reactions]
* S-Adenosyl-L-methionine => S-Adenosylmethioninamine. S-Adenosyl-L-methionine + H+ <=> S-Adenosylmethioninamine + CO2 (R00178, EC 4.1.1.50). Catalysed by S-adenosylmethionine decarboxylase: Calla_1903.
* S-Adenosylmethioninamine => 5'-Methylthioadenosine. S-Adenosylmethioninamine + Putrescine <=> 5'-Methylthioadenosine + Spermidine (R01920, EC 2.5.1.16). Catalysed by spermidine synthase: Calla_0702.
* 5'-Methylthioadenosine => 5-Methylthio-D-ribose. 5'-Methylthioadenosine + H2O <=> Adenine + 5-Methylthio-D-ribose (R01401, EC 3.2.2.9). Catalysed by adenosylhomocysteine nucleosidase: Calla_0590.
* 5'-Methylthioadenosine => S-Methyl-5-thio-D-ribose 1-phosphate. 5'-Methylthioadenosine + Orthophosphate <=> Adenine + S-Methyl-5-thio-D-ribose 1-phosphate (R01402, EC 2.4.2.28). Catalysed by 5'-methylthioadenosine phosphorylase: Calla_0743; purine-nucleoside/S-methyl-5'-thioadenosine phosphorylase / adenosine deaminase: Calla_0858.
* S-Methyl-5-thio-D-ribose 1-phosphate <=> S-Methyl-5-thio-D-ribulose 1-phosphate (R04420, EC 5.3.1.23). Catalysed by methylthioribose-1-phosphate isomerase: Calla_0742.
* S-Adenosyl-L-homocysteine => S-Ribosyl-L-homocysteine. S-Adenosyl-L-homocysteine + H2O <=> S-Ribosyl-L-homocysteine + Adenine (R00194, EC 3.2.2.9). Catalysed by adenosylhomocysteine nucleosidase: Calla_0590.
* Methanethiol => L-Methionine. O-Acetyl-L-homoserine + Methanethiol <=> L-Methionine + Acetate (R00651, EC 2.5.1.49). Catalysed by O-acetylhomoserine (thiol)-lyase: Calla_0536.
* 5'-Methylthioadenosine => 5'-S-Methyl-5'-thioinosine. 5'-Methylthioadenosine + H2O <=> 5'-S-Methyl-5'-thioinosine + Ammonia (R09660, EC 3.5.4.31). Catalysed by 5-methylthioadenosine/S-adenosylhomocysteine deaminase: Calla_1712.
* S-Inosyl-L-homocysteine => S-Adenosyl-L-homocysteine. S-Adenosyl-L-homocysteine + H2O <=> S-Inosyl-L-homocysteine + Ammonia (R00193, EC 3.5.4.28). Catalysed by 5-methylthioadenosine/S-adenosylhomocysteine deaminase: Calla_1712.
* L-Homoserine => O-Acetyl-L-homoserine. Acetyl-CoA + L-Homoserine <=> CoA + O-Acetyl-L-homoserine (R01776, EC 2.3.1.31). Catalysed by homoserine O-acetyltransferase/O-succinyltransferase: Calla_0537.
* O-Acetyl-L-homoserine => L-Homocysteine. O-Acetyl-L-homoserine + Hydrogen sulfide <=> L-Homocysteine + Acetate (R01287, EC 2.5.1.49). Catalysed by O-acetylhomoserine (thiol)-lyase: Calla_0536.
* O-Acetyl-L-homoserine => L-Homocysteine. O-Acetyl-L-homoserine + Thiosulfate + Thioredoxin + H+ <=> L-Homocysteine + Sulfite + Thioredoxin disulfide + Acetate (R02026). Catalysed by O-acetylhomoserine (thiol)-lyase: Calla_0536.
* 2-Oxobutanoate <=> (S)-2-Aminobutanoate. (S)-2-Aminobutanoate + 2-Oxoglutarate <=> 2-Oxobutanoate + L-Glutamate (R10991, EC 2.6.1.42). Catalysed by branched-chain amino acid aminotransferase: Calla_0904.
* 3-Sulfino-L-alanine => 3-Sulfinylpyruvate. 3-Sulfino-L-alanine + 2-Oxoglutarate <=> 3-Sulfinylpyruvate + L-Glutamate (R02619, EC 2.6.1.1). Catalysed by aspartate aminotransferase: Calla_0540.
* Mercaptopyruvate => 3-Mercaptolactate. 3-Mercaptolactate + NAD+ <=> Mercaptopyruvate + NADH + H+ (R03104, EC 1.1.1.27). Catalysed by L-lactate dehydrogenase: Calla_1554.
* L-Cysteine <=> Mercaptopyruvate. L-Cysteine + 2-Oxoglutarate <=> Mercaptopyruvate + Glutamate (R00896, EC 2.6.1.1). Catalysed by aspartate aminotransferase: Calla_0540.
* L-Cysteate <=> 3-Sulfopyruvate. L-Cysteate + 2-Oxoglutarate <=> 3-Sulfopyruvate + L-Glutamate (R02433, EC 2.6.1.1). Catalysed by aspartate aminotransferase: Calla_0540.
* 3-Phosphonooxypyruvate <=> 3-Phospho-D-glycerate. 3-Phospho-D-glycerate + NAD+ <=> 3-Phosphonooxypyruvate + NADH + H+ (R01513, EC 1.1.1.95). Catalysed by D-3-phosphoglycerate dehydrogenase / 2-oxoglutarate reductase: Calla_1906.
* O-Phospho-L-serine => L-Cysteine. O-Phospho-L-serine + Hydrogen sulfide <=> L-Cysteine + Orthophosphate (R07274, EC 2.5.1.47). Catalysed by cysteine synthase: Calla_1023.

Name of this pathway: Cysteine and methionine metabolism - Caldicellulosiruptor acetigenus 6A
KEGG pathway clc00270
Class: Metabolism > Amino acid metabolism

[Modules complete in this genome]
* Cysteine biosynthesis, serine => cysteine (M00021)
